Organism: Leucobacter triazinivorans JW-1, genome GCF_004208635.1 (Actinomycetota); 10 of 16 orthologous groups of one pathway present.

- RsmA, 16S rRNA A1518 and A1519 N6-dimethyltransferase RsmA/KsgA/DIM1 (COG0030; EC 2.1.1.182): EVS81_RS01550 (WP_130108831.1, 253 aa), EVS81_RS13175 (WP_130111507.1, 316 aa)
  adenosine(1518)/adenosine(1519) in 16S rRNA + 4 S-adenosyl-L-methionine = N(6)-dimethyladenosine(1518)/N(6)-dimethyladenosine(1519) in 16S rRNA + 4 S-adenosyl-L-homocysteine + 4 H(+)
- RsmB, 16S rRNA C967 or C1407 C5-methylase, RsmB/RsmF family (COG0144; EC 2.1.1.176): EVS81_RS14830 (WP_240739881.1, 466 aa)
  cytidine(967) in 16S rRNA + S-adenosyl-L-methionine = 5-methylcytidine(967) in 16S rRNA + S-adenosyl-L-homocysteine + H(+)
- RsmC, 16S rRNA G1207 or 23S rRNA G1835 methylase RsmC/RlmG (COG2813; EC 2.1.1.172;EC 2.1.1.174): EVS81_RS02700 (WP_130109019.1, 200 aa), EVS81_RS10375 (WP_130110325.1, 381 aa)
  guanosine(1207) in 16S rRNA + S-adenosyl-L-methionine = N(2)-methylguanosine(1207) in 16S rRNA + S-adenosyl-L-homocysteine + H(+); guanosine(1835) in 23S rRNA + S-adenosyl-L-methionine = N(2)-methylguanosine(1835) in 23S rRNA + S-adenosyl-L-homocysteine + H(+)
- RsmD, 16S rRNA G966 N2-methylase RsmD (COG0742; EC 2.1.1.171): EVS81_RS15355 (WP_130111131.1, 200 aa)
  guanosine(966) in 16S rRNA + S-adenosyl-L-methionine = N(2)-methylguanosine(966) in 16S rRNA + S-adenosyl-L-homocysteine + H(+)
- RsmE, 16S rRNA U1498 N3-methylase RsmE (COG1385; EC 2.1.1.193): EVS81_RS00010 (WP_130108580.1, 255 aa), EVS81_RS00025 (WP_130108582.1, 153 aa)
  uridine(1498) in 16S rRNA + S-adenosyl-L-methionine = N(3)-methyluridine(1498) in 16S rRNA + S-adenosyl-L-homocysteine + H(+)
- RsmG, 16S rRNA G527 N7-methylase RsmG (COG0357; EC 2.1.1.170): EVS81_RS08970 (WP_130110084.1, 213 aa)
  guanosine(527) in 16S rRNA + S-adenosyl-L-methionine = N(7)-methylguanosine(527) in 16S rRNA + S-adenosyl-L-homocysteine
- RmsH, 16S rRNA C1402 N4-methylase RsmH (COG0275; EC 2.1.1.199): EVS81_RS14670 (WP_130111032.1, 328 aa)
  cytidine(1402) in 16S rRNA + S-adenosyl-L-methionine = N(4)-methylcytidine(1402) in 16S rRNA + S-adenosyl-L-homocysteine + H(+)
- RsmI, 16S rRNA C1402 (ribose-2'-O) methylase RsmI (COG0313; EC 2.1.1.198): EVS81_RS04610 (WP_130109340.1, 273 aa)
  cytidine(1402) in 16S rRNA + S-adenosyl-L-methionine = 2'-O-methylcytidine(1402) in 16S rRNA + S-adenosyl-L-homocysteine + H(+)
- RimM, 16S rRNA maturation factor RimM (COG0806): EVS81_RS15505 (WP_130111156.1, 217 aa)
- YbeY, 16S rRNA maturation RNase YbeY (COG0319): EVS81_RS00050 (WP_130108586.1, 153 aa)
Not found in this genome: RsuA (COG1187), IMP4 (COG2136), Nop10 (COG2260), Tsr3 (COG2042), GAR1 (COG3277), RlmE (COG0293)

Pathway or system: 16S rRNA modification.
